alpha-Linolenic acid metabolism - Orcinus orca (killer whale)
KEGG pathway oor00592
Organism: Orcinus orca (killer whale) (Eukaryotes > Animals > Mammals > Artiodactyla)
Genes are placed on KEGG's reference pathway by orthology. The organism may not use every step.
Class: Metabolism > Lipid metabolism

[Reactions]
  OPC8-CoA => trans-2-Enoyl-OPC8-CoA. OPC8-CoA + FAD <=> trans-2-Enoyl-OPC8-CoA + FADH2 (R07888, EC 1.3.3.6). Catalysed by acyl-CoA oxidase: ACOX1 (101275698), ACOX3 (101287447).
  3-Oxo-OPC8-CoA => OPC6-CoA. OPC6-CoA + Acetyl-CoA <=> CoA + 3-Oxo-OPC8-CoA (R07891, EC 2.3.1.16). Catalysed by acetyl-CoA acyltransferase 1: ACAA1 (101278829).
  OPC6-CoA => trans-2-Enoyl-OPC6-CoA. OPC6-CoA + FAD <=> trans-2-Enoyl-OPC6-CoA + FADH2 (R07892, EC 1.3.3.6). Catalysed by acyl-CoA oxidase: ACOX1, ACOX3.
  3-Oxo-OPC6-CoA => OPC4-CoA. OPC4-CoA + Acetyl-CoA <=> CoA + 3-Oxo-OPC6-CoA (R07895, EC 2.3.1.16). Catalysed by acetyl-CoA acyltransferase 1: ACAA1.
  OPC4-CoA => trans-2-Enoyl-OPC4-CoA. OPC4-CoA + FAD <=> trans-2-Enoyl-OPC4-CoA + FADH2 (R07896, EC 1.3.3.6). Catalysed by acyl-CoA oxidase: ACOX1, ACOX3.
  3-Oxo-OPC4-CoA => (+)-7-Isojasmonic acid CoA. (+)-7-Isojasmonic acid CoA + Acetyl-CoA <=> CoA + 3-Oxo-OPC4-CoA (R07899, EC 2.3.1.16). Catalysed by acetyl-CoA acyltransferase 1: ACAA1.
  (9Z,12Z,15Z)-Octadecatrienoic acid => Stearidonic acid. (9Z,12Z,15Z)-Octadecatrienoic acid + Reduced acceptor + Oxygen <=> Stearidonic acid + Acceptor + 2 H2O (R07861, EC 1.14.19.-). Catalysed by acyl-CoA 6-desaturase (Delta-6 desaturase): FADS2 (101275563).
  Phosphatidylcholine => (9Z,12Z,15Z)-Octadecatrienoic acid. Phosphatidylcholine + H2O <=> 1-Acyl-sn-glycero-3-phosphocholine + (9Z,12Z,15Z)-Octadecatrienoic acid (R07859, EC 3.1.1.4). Catalysed by secretory phospholipase A2: PLA2G12B (101269636), 101271114, 101271361, PLA2G2F (101271607), PLA2G3 (101274156), PLA2G1B (101282600), PLA2G12A (101284911), 101285862, 101289960; phospholipase B1, membrane-associated: PLB1 (101277000); cytosolic phospholipase A2: PLA2G4F (101269805), PLA2G4E (101270052), PLA2G4A (101270543), PLA2G4D (101286206), PLA2G4B (117195357); calcium-independent phospholipase A2: PLA2G6 (101277123); HRAS-like suppressor 3: 101288356.
  Phosphatidylcholine => (9Z,12Z,15Z)-Octadecatrienoic acid. Phosphatidylcholine + H2O <=> 2-Acyl-sn-glycero-3-phosphocholine + (9Z,12Z,15Z)-Octadecatrienoic acid (R07860, EC 3.1.1.32). Catalysed by HRAS-like suppressor 3: 101288356.
